1-deoxy-D-xylulose 5-phosphate biosynthesis in Cryobacterium serini

Class: Metabolic intermediate biosynthesis. Proteins placed by automatic annotation (unreviewed entries).

Sub-pathway: 1-deoxy-D-xylulose 5-phosphate from D-glyceraldehyde 3-phosphate and pyruvate
Step 1 of 1: 1-deoxy-D-xylulose-5-phosphate synthase (EC 2.2.1.7). Genes: dxs (E3T51_06970, A0A4R9BQN7)
  D-glyceraldehyde 3-phosphate + pyruvate + H(+) = 1-deoxy-D-xylulose 5-phosphate + CO2 [RHEA:12605]
